Flagellar assembly - Mycolicibacterium tokaiense
KEGG pathway mty02040
Organism: Mycolicibacterium tokaiense (Prokaryotes > Bacteria > Actinomycetota > Mycolicibacterium)
Derived from the reference map by orthology, which does not show that the pathway is active here.
Class: Cellular Processes > Cell motility

Genes
* MTOK_19240: hypothetical protein [K02424]
* MTOK_41920: hypothetical protein [K03086]
